MapMan bin: Amino acid metabolism > biosynthesis > glutamate family > glutamate-derived amino acids > proline > alternative pathway
Species: Hordeum vulgare
Database: MapMan bin assignment (PLAZA 5.0)
Identifier: 4.1.1.1.4.2
Parent bin: Amino acid metabolism > biosynthesis > glutamate family > glutamate-derived amino acids > proline
Child terms with annotated genes: Amino acid metabolism > biosynthesis > glutamate family > glutamate-derived amino acids > proline > alternative pathway > ornithine aminotransferase (1)

Amino acid metabolism > biosynthesis > glutamate family > glutamate-derived amino acids > proline > alternative pathway > ornithine aminotransferase (1):
- Horvu_MOREX_5H01G547300
